Proline biosynthesis in Novacetimonas hansenii C110

Genome GCF_014843995.1 (Alphaproteobacteria); 4 of 4 orthologous groups present.

- ProB, Glutamate 5-kinase (COG0263; EC 2.7.2.11): IFJ82_RS06535 (WP_192266032.1, 384 aa)
- ProA, Gamma-glutamyl phosphate reductase (COG0014; EC 1.2.1.41): IFJ82_RS14705 (WP_192266594.1, 422 aa)
- ProC, Pyrroline-5-carboxylate reductase (COG0345; EC 1.5.1.2): IFJ82_RS14770 (WP_192265072.1, 276 aa)
- OCDMu, Ornithine cyclodeaminase (COG2423; EC 4.3.1.12): IFJ82_RS02935 (WP_003621722.1, 306 aa)
